Organism: Halomicronema hongdechloris C2206. Proteins placed by automatic annotation (unreviewed entries).

Sub-pathway: S-methyl-5-thio-alpha-D-ribose 1-phosphate from S-methyl-5'-thioadenosine (phosphorylase route)
Step 1 of 1: S-methyl-5'-thioadenosine phosphorylase (EC 2.4.2.28). Genes: mtnP (XM38_037010, A0A1Z3HR61)
  S-methyl-5'-thioadenosine + phosphate = 5-(methylsulfanyl)-alpha-D-ribose 1-phosphate + adenine [RHEA:11852]

Sub-pathway: L-methionine from S-methyl-5-thio-alpha-D-ribose 1-phosphate
Step 1 of 6: S-methyl-5-thioribose-1-phosphate isomerase (EC 5.3.1.23). Genes: mtnA1 (XM38_024940, A0A1Z3HMK1)
  5-(methylsulfanyl)-alpha-D-ribose 1-phosphate = 5-(methylsulfanyl)-D-ribulose 1-phosphate [RHEA:19989]
Step 2 of 6: methylthioribulose 1-phosphate dehydratase (EC 4.2.1.109). Genes: mtnB (XM38_027810, A0A1Z3HNT7)
  5-(methylsulfanyl)-D-ribulose 1-phosphate = 5-methylsulfanyl-2,3-dioxopentyl phosphate + H2O [RHEA:15549]
Step 3 of 6: acireductone synthase (EC 3.1.3.77). Genes: mtnC (XM38_027820, A0A1Z3HND8)
  5-methylsulfanyl-2,3-dioxopentyl phosphate + H2O = 1,2-dihydroxy-5-(methylsulfanyl)pent-1-en-3-one + phosphate [RHEA:21700]
Step 5 of 6: acireductone dioxygenase (Ni(2+)-requiring) (EC 1.13.11.53); acireductone dioxygenase (Fe(2+)-requiring) (EC 1.13.11.54). Genes: mtnD (XM38_007090, A0A1Z3HHM8)
  1,2-dihydroxy-5-(methylsulfanyl)pent-1-en-3-one + O2 = 3-(methylsulfanyl)propanoate + CO + formate + 2 H(+) [RHEA:14161]
  1,2-dihydroxy-5-(methylsulfanyl)pent-1-en-3-one + O2 = 4-methylsulfanyl-2-oxobutanoate + formate + 2 H(+) [RHEA:24504]

Pathway: L-methionine biosynthesis via salvage pathway (amino-acid biosynthesis) in Halomicronema hongdechloris C2206.
